UMP biosynthesis via de novo pathway in Dyella psychrodurans

Class: Pyrimidine metabolism. Proteins placed by automatic annotation (unreviewed entries).

Sub-pathway: (S)-dihydroorotate from bicarbonate
Step 1 of 3: carbamoyl-phosphate synthase (glutamine-hydrolyzing) (EC 6.3.5.5); glutaminase (EC 3.5.1.2). Genes: carA (DWU99_03160, A0A370XDI2)
  hydrogencarbonate + L-glutamine + 2 ATP + H2O = carbamoyl phosphate + L-glutamate + 2 ADP + phosphate + 2 H(+) [RHEA:18633]
  L-glutamine + H2O = L-glutamate + NH4(+) [RHEA:15889]
Step 1 of 3: carbamoyl-phosphate synthase (glutamine-hydrolyzing) (EC 6.3.5.5); carbamoyl-phosphate synthase (ammonia) (EC 6.3.4.16). Genes: carB (DWU99_03155, A0A370XCV9)
  hydrogencarbonate + L-glutamine + 2 ATP + H2O = carbamoyl phosphate + L-glutamate + 2 ADP + phosphate + 2 H(+) [RHEA:18633]
  hydrogencarbonate + NH4(+) + 2 ATP = carbamoyl phosphate + 2 ADP + phosphate + 2 H(+) [RHEA:18029]
Step 2 of 3: aspartate carbamoyltransferase (EC 2.1.3.2). Genes: pyrB (DWU99_07770, A0A370XBN0)
  carbamoyl phosphate + L-aspartate = N-carbamoyl-L-aspartate + phosphate + H(+) [RHEA:20013]

Sub-pathway: orotate from (S)-dihydroorotate (quinone route)
Step 1 of 1: dihydroorotate dehydrogenase (quinone) (EC 1.3.5.2). Genes: pyrD (DWU99_17835, A0A370WXS7)
  (S)-dihydroorotate + a quinone = orotate + a quinol [RHEA:30187]

Sub-pathway: UMP from orotate
Step 1 of 2: orotate phosphoribosyltransferase (EC 2.4.2.10). Genes: pyrE (DWU99_16675, A0A370WZ79)
  orotidine 5'-phosphate + diphosphate = orotate + 5-phospho-alpha-D-ribose 1-diphosphate [RHEA:10380]
Step 2 of 2: orotidine-5'-phosphate decarboxylase (EC 4.1.1.23). Genes: pyrF (DWU99_13895, A0A370X275)
  orotidine 5'-phosphate + H(+) = UMP + CO2 [RHEA:11596]
